5-methoxycarbonylmethyl-2-thiouridine-tRNA biosynthesis in Rhinocladiella mackenziei CBS 650.93

Class: tRNA modification. Proteins placed by automatic annotation (unreviewed entries).

Member: tRNA carboxymethyluridine synthase (EC 2.3.1.311). Genes: Z518_07921 (A0A0D2FJ43)
  uridine(34) in tRNA + acetyl-CoA + S-adenosyl-L-methionine + H2O = 5-(carboxymethyl)uridine(34) in tRNA + 5'-deoxyadenosine + L-methionine + CoA + 2 H(+) [RHEA:61020]
Other members. Genes: Z518_05205 (A0A0D2FQ58), Z518_05488 (A0A0D2H2G8), NCS2 (Z518_02944, A0A0D2HCU0), Z518_00493 (A0A0D2HFE3), Z518_02179 (A0A0D2IW95), Z518_01579 (A0A0D2J484), NCS6 (Z518_04331, A0A0D2JB71), URM1 (Z518_01578, A0A0D2JM14)
